# RNA biosynthesis > RNA polymerase II-dependent transcription > transcription termination > R-loop removal > R-loop reader protein (ALBA1/2)

Organism: Brachypodium distachyon
Source: MapMan bin assignment (PLAZA 5.0)

Genes assigned to this bin (6):
Bradi2g04541, LOC100829730, LOC100831832, LOC100834322, LOC100842728, LOC100843564

Identifier: 15.3.6.2.1
Parent bin: RNA biosynthesis > RNA polymerase II-dependent transcription > transcription termination > R-loop removal
